Tetrahydrofolate interconversion in Christiangramia echinicola

Class: One-carbon metabolism. Proteins placed by automatic annotation (unreviewed entries).

Member: glycine hydroxymethyltransferase (EC 2.1.2.1). Genes: glyA (SAMN04488552_2364, A0A1H1Q3F1)
  (6R)-5,10-methylene-5,6,7,8-tetrahydrofolate + glycine + H2O = (6S)-5,6,7,8-tetrahydrofolate + L-serine [RHEA:15481]
Member: methylenetetrahydrofolate reductase (NADH) (EC 1.5.1.54); methylenetetrahydrofolate reductase [NAD(P)H] (EC 1.5.1.20). Genes: SAMN04488552_0822 (A0A1H1LIM8)
  (6S)-5-methyl-5,6,7,8-tetrahydrofolate + NAD(+) = (6R)-5,10-methylene-5,6,7,8-tetrahydrofolate + NADH + H(+) [RHEA:19821]
Member: methylenetetrahydrofolate dehydrogenase (NADP(+)) (EC 1.5.1.5); methenyltetrahydrofolate cyclohydrolase (EC 3.5.4.9). Genes: folD (SAMN04488552_2014, A0A1H1P7M9)
  (6R)-5,10-methylene-5,6,7,8-tetrahydrofolate + NADP(+) = (6R)-5,10-methenyltetrahydrofolate + NADPH [RHEA:22812]
  (6R)-5,10-methenyltetrahydrofolate + H2O = (6R)-10-formyltetrahydrofolate + H(+) [RHEA:23700]
